Organism: Trochodendron aralioides
Source: MapMan bin assignment (PLAZA 5.0)

Genes assigned to this bin (3):
- TAR636G0561
- TAR369G0384
- TAR633G0379

MapMan bin: Amino acid metabolism > biosynthesis > shikimate family > tryptophan > anthranilate synthase heterodimer > subunit alpha
Identifier: 4.1.5.3.1.1
Parent bin: Amino acid metabolism > biosynthesis > shikimate family > tryptophan > anthranilate synthase heterodimer
